L-serine biosynthesis in Glycomyces terrestris

Class: Amino-acid biosynthesis. Proteins placed by automatic annotation (unreviewed entries).

Sub-pathway: L-serine from 3-phospho-D-glycerate
Step 1 of 3: phosphoglycerate dehydrogenase (EC 1.1.1.95); 2-oxoglutarate reductase (EC 1.1.1.399). Genes: EIW28_08985 (A0A426V1F3)
  (2R)-3-phosphoglycerate + NAD(+) = 3-phosphooxypyruvate + NADH + H(+) [RHEA:12641]
  (R)-2-hydroxyglutarate + NAD(+) = 2-oxoglutarate + NADH + H(+) [RHEA:49612]
Step 2 of 3: phosphoserine transaminase (EC 2.6.1.52). Genes: EIW28_14090 (A0A426UZ82)
  O-phospho-L-serine + 2-oxoglutarate = 3-phosphooxypyruvate + L-glutamate [RHEA:14329]
  4-(phosphooxy)-L-threonine + 2-oxoglutarate = (R)-3-hydroxy-2-oxo-4-phosphooxybutanoate + L-glutamate [RHEA:16573]
